Teichoic acid biosynthesis - Brasilonema sennae
KEGG pathway bsen00552
Organism: Brasilonema sennae (Prokaryotes > Bacteria > Cyanobacteriota > Brasilonema)
Genes are placed on KEGG's reference pathway by orthology. The organism may not use every step.
Only part of this genome's gene assignments is listed here.
Class: Metabolism > Glycan biosynthesis and metabolism

Teichoic acids (TAs) are a class of cell surface glycopolymers found in the cell wall of Gram-positive bacteria. They are anionic polymers consisting of glycerol phosphate (GroP) or ribitol phosphate (RboP) repeat units linked by phosphodiester bonds. There are two types of teichoic acids: wall teichoic acid (WTA), which is attached to peptidoglycan by a disaccharide linkage unit, and lipoteichoic acid (LTA), which is attached to the plasma membrane by the Glc-DAG anchor. The repat units of both WTA and LTA may further be modified by glycosyl residues and/or D-alanine esters, generating structural variations.

## Reactions
- di-trans,poly-cis-Undecaprenyl diphosphate => di-trans,poly-cis-Undecaprenyl phosphate. di-trans,poly-cis-Undecaprenyl diphosphate + H2O <=> di-trans,poly-cis-Undecaprenyl phosphate + Orthophosphate (R05627, EC 3.6.1.27). Catalysed by undecaprenyl-diphosphatase: DP114_02510.
